MapMan bin: Protein modification > phosphorylation > TKL protein kinase superfamily > RLCK-VIII receptor-like protein kinase families
Species: Cenchrus purpureus
Database: MapMan bin assignment (PLAZA 5.0)
Identifier: 18.4.1.38
Parent bin: Protein modification > phosphorylation > TKL protein kinase superfamily
Child terms with annotated genes: Protein modification > phosphorylation > TKL protein kinase superfamily > RLCK-VIII receptor-like protein kinase families > receptor-like protein kinase (RLCK-VIII) (22); Protein modification > phosphorylation > TKL protein kinase superfamily > RLCK-VIII receptor-like protein kinase families > receptor-like protein kinase (RLCK-VIII-sis) (2)

Protein modification > phosphorylation > TKL protein kinase superfamily > RLCK-VIII receptor-like protein kinase families > receptor-like protein kinase (RLCK-VIII) (22):
- GWHGAORA022464
- GWHGAORA026849
- GWHGAORA042089
- GWHGAORA004380
- GWHGAORA055198
- GWHGAORA019449
- GWHGAORA008889
- GWHGAORA048234
- GWHGAORA065203
- GWHGAORA042083
- GWHGAORA007587
- GWHGAORA047401
- GWHGAORA051171
- GWHGAORA042085
- GWHGAORA030570
- GWHGAORA062142
- GWHGAORA045240
- GWHGAORA045830
- GWHGAORA042090
- GWHGAORA045877
- GWHGAORA042207
- GWHGAORA019413

Protein modification > phosphorylation > TKL protein kinase superfamily > RLCK-VIII receptor-like protein kinase families > receptor-like protein kinase (RLCK-VIII-sis) (2):
GWHGAORA014866, GWHGAORA057976
